LPS lipid A biosynthesis in Nocardiopsis algeriensis

Class: Bacterial outer membrane biogenesis. Proteins placed by automatic annotation (unreviewed entries).

Member: glucosamine-1-phosphate N-acetyltransferase (EC 2.3.1.157); UDP-N-acetylglucosamine diphosphorylase (EC 2.7.7.23). Genes: glmU (FHS13_000896, A0A841ILS0)
  alpha-D-glucosamine 1-phosphate + acetyl-CoA = N-acetyl-alpha-D-glucosamine 1-phosphate + CoA + H(+) [RHEA:13725]
  N-acetyl-alpha-D-glucosamine 1-phosphate + UTP + H(+) = UDP-N-acetyl-alpha-D-glucosamine + diphosphate [RHEA:13509]
